Organism: Petunia axillaris
Source: MapMan bin assignment (PLAZA 5.0)

Genes assigned to this bin (2):
- Peaxi162Scf00362g00628
- Peaxi162Scf00045g01446

MapMan bin: Solute transport > carrier-mediated transport > TOC superfamily > transport protein (NiCoT)
Identifier: 24.2.6.3
Parent bin: Solute transport > carrier-mediated transport > TOC superfamily
